Organism: Vulcanibacillus modesticaldus. Proteins placed by automatic annotation (unreviewed entries).

Sub-pathway: L-glutamate from L-proline
Step 1 of 2: proline dehydrogenase (EC 1.5.5.2). Genes: BHF71_09390 (A0A1D2YU71)
  L-proline + a quinone = (S)-1-pyrroline-5-carboxylate + a quinol + H(+) [RHEA:23784]

Pathway: L-proline degradation into L-glutamate (amino-acid degradation) in Vulcanibacillus modesticaldus.
